Nanos3
Organism: Mus musculus (translated from human by orthology)
Evidence: text mining, prediction, high-throughput screens or automatic expansion of pathway diagrams; not curated as such by hand
Identifier: P60324
Protein name: Nanos homolog 3

Text-mined or predicted regulation:
- Transcription factors without a cited paper, each regulates transcription of Nanos3: Atf3, Bach1, Fosl1, Fosl2, Foxp2, Jund, Maz, Tbp, Yy1, Zbtb7a, Zfp384, Zhx1, Zkscan1 [ReMap, DoRothEA confidence D]; Cebpa, Ctcf, Egr1, Ets1, Fos, Foxp1, Stat1 [PAZAR, DoRothEA confidence D]